Organism: Mus musculus
Source: Rat Genome Database disease ontology annotations
Evidence codes: ISO sequence orthology

Genes annotated directly (1):
- Adam17 (a disintegrin and metallopeptidase domain 17): ISO from OMIM; ISO from ClinVar PMID:16199547

Disease: neonatal inflammatory skin and bowel disease 1
An autoinflammatory disease that has material basis in homozygous mutation in the ADAM17 gene on chromosome 2p25.
Identifier: DOID:0061192
Synonyms: ADAM17-RELATED CONDITION; NISBD1
Parent terms: is a autosomal recessive disease; is a autoinflammatory disease; is a myocarditis; is a Neonatal Inflammatory Skin and Bowel Disease
